A KEGG organism pathway
Organism: Teichococcus cervicalis (Prokaryotes > Bacteria > Alphaproteobacteria > Roseomonas)
Genes are placed on KEGG's reference pathway by orthology. The organism may not use every step.

Reactions:
- Propenoyl-CoA <=> 3-Hydroxypropionyl-CoA. 3-Hydroxypropionyl-CoA <=> Propenoyl-CoA + H2O (R03045, EC 4.2.1.17). Catalysed by enoyl-CoA hydratase: PFY06_17375.
- Oxaloacetate + Propanoyl-CoA <=> 2-Methylcitrate. 2-Methylcitrate + CoA <=> Propanoyl-CoA + Oxaloacetate + H2O (R00931, EC 2.3.3.5). Catalysed by 2-methylcitrate synthase: PFY06_13030.
- 2-Methylcitrate => (Z)-But-2-ene-1,2,3-tricarboxylate. 2-Methylcitrate <=> (Z)-But-2-ene-1,2,3-tricarboxylate + H2O (R04424, EC 4.2.1.79). Catalysed by 2-methylcitrate dehydratase: PFY06_13035.
- (Z)-But-2-ene-1,2,3-tricarboxylate <=> (2S,3R)-3-Hydroxybutane-1,2,3-tricarboxylate. (2S,3R)-3-Hydroxybutane-1,2,3-tricarboxylate <=> (Z)-But-2-ene-1,2,3-tricarboxylate + H2O (R04425, EC 4.2.1.99). Catalysed by aconitate hydratase A / 2-methylisocitrate dehydratase: acnA (PFY06_05955).
- (2S,3R)-3-Hydroxybutane-1,2,3-tricarboxylate <=> Succinate. (2S,3R)-3-Hydroxybutane-1,2,3-tricarboxylate <=> Pyruvate + Succinate (R00409, EC 4.1.3.30). Catalysed by isocitrate/methylisocitrate lyase: aceA (PFY06_02465); methylisocitrate lyase: prpB (PFY06_11460).
- Propanoyl-CoA <=> Propionyladenylate. Propionyladenylate + CoA <=> AMP + Propanoyl-CoA (R00926, EC 6.2.1.1, 6.2.1.17). Catalysed by acetyl-CoA synthetase: acs (PFY06_01035); propionyl-CoA synthetase: PFY06_01515.
- Propionyladenylate <=> Propanoate. ATP + Propanoate <=> Diphosphate + Propionyladenylate (R01354, EC 6.2.1.1, 6.2.1.17). Catalysed by acetyl-CoA synthetase: acs; propionyl-CoA synthetase: PFY06_01515.
- Propanoate <=> Propanoyl-CoA. ATP + Propanoate + CoA <=> ADP + Orthophosphate + Propanoyl-CoA (R00920, EC 6.2.1.13). Catalysed by acetate---CoA ligase (ADP-forming): PFY06_16510.
- Propanoyl phosphate <=> Propanoyl-CoA. Propanoyl-CoA + Orthophosphate <=> Propanoyl phosphate + CoA (R00921, EC 2.3.1.8). Catalysed by phosphate acetyltransferase: PFY06_19130.
- Enzyme N6-(dihydrolipoyl)lysine => Enzyme N6-(lipoyl)lysine. Enzyme N6-(dihydrolipoyl)lysine + NAD+ <=> Enzyme N6-(lipoyl)lysine + NADH + H+ (R07618, EC 1.8.1.4). Catalysed by dihydrolipoyl dehydrogenase: lpdA (PFY06_05265), lpdA (PFY06_09155).
- Propanoate <=> Propanoyl phosphate. ATP + Propanoate <=> ADP + Propanoyl phosphate (R01353, EC 2.7.2.1). Catalysed by acetate kinase: PFY06_19135.
- 3-Oxopropanoate <=> beta-Alanine. L-Alanine + 3-Oxopropanoate <=> Pyruvate + beta-Alanine (R00907, EC 2.6.1.18). Catalysed by beta-alanine--pyruvate transaminase: PFY06_01305, PFY06_18020.
- beta-Alanine <=> 3-Oxopropanoate. beta-Alanine + 2-Oxoglutarate <=> 3-Oxopropanoate + L-Glutamate (R00908, EC 2.6.1.19). Catalysed by 4-aminobutyrate aminotransferase: gabT (PFY06_17150).
- Acetyl-CoA => Malonyl-CoA. ATP + Acetyl-CoA + HCO3- <=> ADP + Orthophosphate + Malonyl-CoA (R00742, EC 6.4.1.2). Catalysed by acetyl-CoA carboxylase, biotin carboxylase subunit: accC (PFY06_16755); acetyl-CoA carboxylase carboxyl transferase subunit alpha: PFY06_05055; acetyl-CoA carboxylase carboxyl transferase subunit beta: accD (PFY06_16210); acetyl-CoA carboxylase biotin carboxyl carrier protein: accB (PFY06_16760).
- Malonyl-CoA => Acetyl-CoA. Malonyl-CoA <=> Acetyl-CoA + CO2 (R00233, EC 4.1.1.9). Catalysed by malonyl-CoA decarboxylase: PFY06_12655, PFY06_18890.
- Succinate <=> Succinyl-CoA. ATP + Succinate + CoA <=> ADP + Orthophosphate + Succinyl-CoA (R00405, EC 6.2.1.5). Catalysed by succinyl-CoA synthetase alpha subunit: sucD (PFY06_05235); succinyl-CoA synthetase beta subunit: sucC (PFY06_05230).
- 2-Hydroxybutanoic acid <=> 2-Oxobutanoate. 2-Hydroxybutanoic acid + NAD+ <=> 2-Oxobutanoate + NADH + H+ (R01000, EC 1.1.1.27). Catalysed by L-lactate dehydrogenase: PFY06_00270.
- Glycerone phosphate => Methylglyoxal. Glycerone phosphate <=> Methylglyoxal + Orthophosphate (R01016, EC 4.2.3.3). Catalysed by methylglyoxal synthase: PFY06_13010.
- Hydroxyacetone => Propane-1,2-diol. Propane-1,2-diol + NAD+ <=> Hydroxyacetone + NADH + H+ (R10717, EC 1.1.1.6). Catalysed by glycerol dehydrogenase: PFY06_06635.
- (S)-Lactaldehyde <=> Methylglyoxal. (S)-Lactaldehyde + NAD+ <=> Methylglyoxal + NADH + H+ (R10715, EC 1.1.1.6). Catalysed by glycerol dehydrogenase: PFY06_06635.

Compounds on the reference map, across all species:
Acetyl-CoA; Oxaloacetate; Succinate; Thiamin diphosphate; Malonyl-CoA; Succinyl-CoA; beta-Alanine; Propanoyl-CoA; 2-Oxobutanoate; Glycerone phosphate; Propanoate; (S)-Lactate; 3-Oxopropanoate; (S)-Lactaldehyde; Propanal; Acrylic acid; Methylglyoxal; Propane-1,2-diol; (S)-Methylmalonyl-CoA; Propynoate; Lactoyl-CoA; Propenoyl-CoA; 3-Hydroxypropanoate; (R)-Methylmalonyl-CoA; Methylmalonate; 2-Methylcitrate; beta-Alanyl-CoA; Propanoyl phosphate; (Z)-But-2-ene-1,2,3-tricarboxylate; (2S,3R)-3-Hydroxybutane-1,2,3-tricarboxylate; Hydroxyacetone; 3-Hydroxypropionyl-CoA; Propane-1-ol; Propionyladenylate; 2-Hydroxybutanoic acid; 3-Oxopropionyl-CoA; (S)-Methylmalonate semialdehyde; Enzyme N6-(lipoyl)lysine; Enzyme N6-(dihydrolipoyl)lysine; 2-(alpha-Hydroxypropyl)thiamine diphosphate; Enzyme N6-(S-propyldihydrolipoyl)lysine; 2-Methyl-trans-aconitate

This pathway is Propanoate metabolism - Teichococcus cervicalis.
KEGG pathway rcv00640
Class: Metabolism > Carbohydrate metabolism

Modules complete in this genome:
- Methylcitrate cycle (M00982)

Related pathways:
- Glycolysis / Gluconeogenesis; Citrate cycle (TCA cycle); Glycine, serine and threonine metabolism; Cysteine and methionine metabolism; Valine, leucine and isoleucine degradation; beta-Alanine metabolism; Pyruvate metabolism; C5-Branched dibasic acid metabolism; Pantothenate and CoA biosynthesis
